N-acetylmuramate degradation in Tenacibaculum aiptasiae

Class: Amino-sugar metabolism. Proteins placed by automatic annotation (unreviewed entries).

Member: N-acetylmuramic acid 6-phosphate etherase (EC 4.2.1.126). Genes: murQ (F7018_08890, A0A7J5AL22)
  N-acetyl-D-muramate 6-phosphate + H2O = N-acetyl-D-glucosamine 6-phosphate + (R)-lactate [RHEA:26410]
